One subsystem of Gut microbiome atlas model msp_0682, a genome-scale metabolic model of uncultured Clostridiales bacterium RUG798 (metagenomic species pangenome msp_0682): 3 reactions.
The model file names no subsystems; reactions are grouped by the subsystem or pathway that their identifiers have in BiGG, VMH, KEGG or MetaCyc, so a group may be only a fragment of its pathway.

1. 3'-Phospho-5'-adenylyl sulfate 3'(2')-phosphohydrolase, EC 3.1.3.7
   H2O + 3-phosphoadenylylsulfate → Phosphate + H+ + APS  (cytosol)

2. Sulfur:oxygen oxidoreductase, EC 1.13.11.18
   H2O + O2 + S → H+ + Sulfite  (cytosol)

3. Sulfite:oxygen oxidoreductase, EC 1.8.3.1
   H2O + O2 + Sulfite → H2O2 + Sulfate + H+  (cytosol)

Subsystem: Sulfur metabolism